MapMan bin: Vesicle trafficking > post-Golgi trafficking > clathrin coated vesicle (CCV) machinery > AP-3 cargo adaptor complex > large subunit delta (AP3D)
Species: Triticum turgidum
Database: MapMan bin assignment (PLAZA 5.0)
Identifier: 22.3.1.4.1
Parent bin: Vesicle trafficking > post-Golgi trafficking > clathrin coated vesicle (CCV) machinery > AP-3 cargo adaptor complex

Genes assigned to this bin (2):
- TRITD1Bv1G130560
- TRITD1Av1G136370
